GMP biosynthesis via salvage pathway in Vibrio halioticoli NBRC 102217

Class: Purine metabolism. Proteins placed by automatic annotation (unreviewed entries).

Sub-pathway: GMP from guanine
Step 1 of 1: hypoxanthine phosphoribosyltransferase (EC 2.4.2.8); xanthine phosphoribosyltransferase (EC 2.4.2.22). Genes: gpt (VHA01S_020_00720, V5HJQ4)
  GMP + diphosphate = guanine + 5-phospho-alpha-D-ribose 1-diphosphate [RHEA:25424]
  IMP + diphosphate = hypoxanthine + 5-phospho-alpha-D-ribose 1-diphosphate [RHEA:17973]
  XMP + diphosphate = xanthine + 5-phospho-alpha-D-ribose 1-diphosphate [RHEA:10800]

Not placed at a step:
Member: inosine kinase (EC 2.7.1.73). Genes: gsk (VHA01S_019_00380, V5FHQ9)
  inosine + ATP = IMP + ADP + H(+) [RHEA:21140]
  guanosine + ATP = GMP + ADP + H(+) [RHEA:27710]
Member: inosine kinase (EC 2.7.1.73). Genes: gsk (VHA01S_044_00290, V5FLE1)
  guanosine + ATP = GMP + ADP + H(+) [RHEA:27710]
  inosine + ATP = IMP + ADP + H(+) [RHEA:21140]
